Reactions with no subsystem in unclassified Prevotella (metagenomic species pangenome msp_1174) (part 2 of 2)
Subsystem of Gut microbiome atlas model msp_1174, a genome-scale metabolic model of unclassified Prevotella (metagenomic species pangenome msp_1174). It holds 372 reactions.

181. murein D,D-carboxypeptidase (murein5p3p) (periplasm), EC 3.4.16.4
   H2O + two linked disacharide pentapeptide and tripeptide murein units (uncrosslinked, middle of chain) <=> D-Alanine + two linked disacharide tetrapeptide and tripeptide murein units (uncrosslinked, middle of chain)  (cytosol)

182. murein L,D-carboxypeptidase (murein4p3p) (periplasm), EC 3.4.17.13
   H2O + two linked disacharide tetrapeptide and tripeptide murein units (uncrosslinked, middle of chain) <=> D-Alanine + two linked disacharide tripeptide murein units (uncrosslinked, middle of chain)  (cytosol)

183. murein D,D-endopeptidase (murein5px4p) (periplasm)
   H2O + two disacharide linked murein units, pentapeptide crosslinked tetrapeptide (A2pm->D-ala) (middle of chain) <=> two linked disacharide pentapeptide and tetrapeptide murein units (uncrosslinked, middle of chain)  (cytosol)

184. UDPMurAc(oyl-L-Ala-D-gamma-Glu-L-Lys-D-Ala-D-Ala):undecaprenyl-, EC 2.7.8.13
   Undecaprenylphosphate + UDP-N-acetylmuramoyl-L-alanyl-D-glutamyl-L-lysyl-D-alanyl-D-alanine <=> UMP + N-acetylmuramoyl-L-alanyl-D-glutamyl-L-lysyl-D-alanyl-D-alanine-diphosphoundecaprenol  (cytosol)

185. UDP-N-acetylglucosamine-N-acetylmuramyl-(pentapeptide)pyrophosphoryl-undecaprenol N-acetylglucosamine transferase, EC 2.4.1.227
   UDP-N-acetylglucosamine + N-acetylmuramoyl-L-alanyl-D-glutamyl-L-lysyl-D-alanyl-D-alanine-diphosphoundecaprenol <=> UDP + Undecaprenyl-diphospho-N-acetylmuramoyl-(N-acetylglucosamine)-L-alanyl-D-glutamyl-L-lysyl-D-alanyl-D-alanine  (cytosol)

186. Undecaprenyl-diphospho-N-acetylmuramoyl-(N-acetylglucosamine)-, EC 6.3.1.2
   ATP + NH3 + Undecaprenyl-diphospho-N-acetylmuramoyl-(N-acetylglucosamine)-L-alanyl-D-glutamyl-L-lysyl-D-alanyl-D-alanine => ADP + Phosphate + H+ + Undecaprenyl-diphospho-N-acetylmuramoyl-(N-acetylglucosamine)-L-alanyl-D-glutaminyl-L-lysyl-D-alanyl-D-alanine  (cytosol)

187. L-serine:NADP+ 3-oxidoreductase, EC 1.1.1.276
   NADPH + H+ + 2-Aminomalonate semialdehyde => NADP + L-Serine  (cytosol)

188. Phosphatidylserine syntase (Ecoli), EC 2.7.8.8
   L-Serine + CDP-diacylglycerol => CMP + phosphatidylserine (Ecoli)  (cytosol)

189. Phosphatidylserine decarboxylase (Ecoli), EC 4.1.1.65
   H+ + phosphatidylserine (Ecoli) => CO2 + Phosphatidylethanolamine (Ecoli)  (cytosol)

190. rxn04286
   dTDP-4-oxo-6-deoxy-D-glucose <=> dTDP-3-oxo-6-deoxy-D-glucose  (cytosol)

191. L-iditol:NAD+ 2-oxidoreductase, EC 1.1.1.14
   NADH + H+ + L-Sorbose => NAD + L-Iditol  (cytosol)

192. CoA:NADP+ oxidoreductase, EC 1.8.1.14
   NADPH + H+ + CoA-disulfide => NADP + 2 CoA  (cytosol)

193. 5'-ribonucleotide phosphohydrolase, EC 3.1.3.5
   H2O + 5'-Ribonucleotide => Phosphate + H+ + Ribonucleoside  (cytosol)

194. FACOAL140(ISO), EC 6.2.1.3
   ATP + CoA + H+ + fa1 => PPi + AMP + fa1coa  (cytosol)

195. G3POA_BS, EC 2.3.1.15
   Glycerol-3-phosphate + 0.1 Palmitoyl-CoA + 0.03 strcoa + 0.03 Myristoyl-CoA + 0.07 fa11coa + 0.17 fa12coa + 0.01 fa1coa + 0.2 fa3coa + 0.34 fa4coa + 0.05 fa6coa <=> CoA + 0.01 1ag3p_BS  (cytosol)

196. glycerol-3-phosphate O-acyltransferase, EC 2.3.1.15
   Glycerol-3-phosphate + 0.1 Palmitoyl-CoA + 0.03 strcoa + 0.03 Myristoyl-CoA + 0.07 Iso-C17:0 CoA + 0.17 Anteiso-C17:0 CoA + 0.01 Iso-C14:0 CoA + 0.2 Iso-C15:0 CoA + 0.34 Anteiso-C15:0 CoA + 0.05 Iso-C16:0 CoA <=> CoA + 0.01 1ag3p_BS  (cytosol)

197. isotetradecanoyl-glycerol-3-phosphate O-acyltransferase, EC 2.3.1.15
   Glycerol-3-phosphate + fa1coa => CoA + 1-isotetradecanoyl-sn-glycerol 3-phosphate  (cytosol)

198. isotetradecanoyl-1-acylglycerol-3-phosphate O-acyltransferase, EC 2.3.1.51
   fa1coa + 1-isotetradecanoyl-sn-glycerol 3-phosphate => CoA + 1,2-diisotetradecanoyl-sn-glycerol 3-phosphate  (cytosol)

199. isotetradecanoyl-phosphatidic acid phosphatase, EC 3.1.3.4
   H2O + 1,2-diisotetradecanoyl-sn-glycerol 3-phosphate => Phosphate + H+ + 1,2-Diisotetradecanoyl-sn-glycerol  (cytosol)

200. isotetradecanoyl-Diacylglycerol kinase, EC 2.7.1.107
   ATP + 1,2-Diisotetradecanoyl-sn-glycerol => ADP + 1,2-diisotetradecanoyl-sn-glycerol 3-phosphate  (cytosol)

201. FACOAL150(anteiso), EC 6.2.1.3
   ATP + CoA + H+ + fa4 => PPi + AMP + fa4coa  (cytosol)

202. anteisopentadecanoyl-glycerol-3-phosphate O-acyltransferase, EC 2.3.1.15
   Glycerol-3-phosphate + fa4coa => CoA + 1-anteisopentadecanoyl-sn-glycerol 3-phosphate  (cytosol)

203. anteisopentadecanoyl-1-acylglycerol-3-phosphate O-acyltransferase, EC 2.3.1.51
   fa4coa + 1-anteisopentadecanoyl-sn-glycerol 3-phosphate => CoA + 1,2-dianteisopentadecanoyl-sn-glycerol 3-phosphate  (cytosol)

204. anteisopentadecanoyl-phosphatidic acid phosphatase, EC 3.1.3.4
   H2O + 1,2-dianteisopentadecanoyl-sn-glycerol 3-phosphate => Phosphate + H+ + 1,2-Dianteisopentadecanoyl-sn-glycerol  (cytosol)

205. anteisopentadecanoyl-Diacylglycerol kinase, EC 2.7.1.107
   ATP + 1,2-Dianteisopentadecanoyl-sn-glycerol => ADP + 1,2-dianteisopentadecanoyl-sn-glycerol 3-phosphate  (cytosol)

206. FACOAL150(ISO), EC 6.2.1.3
   ATP + CoA + H+ + fa3 => PPi + AMP + fa3coa  (cytosol)

207. isopentadecanoyl-glycerol-3-phosphate O-acyltransferase, EC 2.3.1.15
   Glycerol-3-phosphate + fa3coa => CoA + 1-isopentadecanoyl-sn-glycerol 3-phosphate  (cytosol)

208. isopentadecanoyl-1-acylglycerol-3-phosphate O-acyltransferase, EC 2.3.1.51
   fa3coa + 1-isopentadecanoyl-sn-glycerol 3-phosphate => CoA + 1,2-diisopentadecanoyl-sn-glycerol 3-phosphate  (cytosol)

209. isopentadecanoyl-phosphatidic acid phosphatase, EC 3.1.3.4
   H2O + 1,2-diisopentadecanoyl-sn-glycerol 3-phosphate => Phosphate + H+ + 1,2-Diisopentadecanoyl-sn-glycerol  (cytosol)

210. isopentadecanoyl-Diacylglycerol kinase, EC 2.7.1.107
   ATP + 1,2-Diisopentadecanoyl-sn-glycerol => ADP + 1,2-diisopentadecanoyl-sn-glycerol 3-phosphate  (cytosol)

211. FACOAL160(ISO), EC 6.2.1.3
   ATP + CoA + H+ + fa6 => PPi + AMP + fa6coa  (cytosol)

212. isohexadecanoyl-glycerol-3-phosphate O-acyltransferase, EC 2.3.1.15
   Glycerol-3-phosphate + fa6coa => CoA + 1-isohexadecanoyl-sn-glycerol 3-phosphate  (cytosol)

213. isohexadecanoyl-1-acylglycerol-3-phosphate O-acyltransferase, EC 2.3.1.51
   fa6coa + 1-isohexadecanoyl-sn-glycerol 3-phosphate => CoA + 1,2-diisohexadecanoyl-sn-glycerol 3-phosphate  (cytosol)

214. isohexadecanoyl-phosphatidic acid phosphatase, EC 3.1.3.4
   H2O + 1,2-diisohexadecanoyl-sn-glycerol 3-phosphate => Phosphate + H+ + 1,2-Diisohexadecanoyl-sn-glycerol  (cytosol)

215. isohexadecanoyl-Diacylglycerol kinase, EC 2.7.1.107
   ATP + 1,2-Diisohexadecanoyl-sn-glycerol => ADP + 1,2-diisohexadecanoyl-sn-glycerol 3-phosphate  (cytosol)

216. FACOAL170(anteiso), EC 6.2.1.3
   ATP + CoA + H+ + fa12 => PPi + AMP + fa12coa  (cytosol)

217. anteisoheptadecanoyl-glycerol-3-phosphate O-acyltransferase, EC 2.3.1.15
   Glycerol-3-phosphate + fa12coa => CoA + 1-anteisoheptadecanoyl-sn-glycerol 3-phosphate  (cytosol)

218. anteisoheptadecanoyl-1-acylglycerol-3-phosphate O-acyltransferase, EC 2.3.1.51
   fa12coa + 1-anteisoheptadecanoyl-sn-glycerol 3-phosphate => CoA + 1,2-dianteisoheptadecanoyl-sn-glycerol 3-phosphate  (cytosol)

219. anteisoheptadecanoyl-phosphatidic acid phosphatase, EC 3.1.3.4
   H2O + 1,2-dianteisoheptadecanoyl-sn-glycerol 3-phosphate => Phosphate + H+ + 1,2-Dianteisoheptadecanoyl-sn-glycerol  (cytosol)

220. anteisoheptadecanoyl-Diacylglycerol kinase, EC 2.7.1.107
   ATP + 1,2-Dianteisoheptadecanoyl-sn-glycerol => ADP + 1,2-dianteisoheptadecanoyl-sn-glycerol 3-phosphate  (cytosol)

221. FACOAL170(ISO), EC 6.2.1.3
   ATP + CoA + H+ + fa11 => PPi + AMP + fa11coa  (cytosol)

222. isoheptadecanoyl-glycerol-3-phosphate O-acyltransferase, EC 2.3.1.15
   Glycerol-3-phosphate + fa11coa => CoA + 1-isoheptadecanoyl-sn-glycerol 3-phosphate  (cytosol)

223. isoheptadecanoyl-1-acylglycerol-3-phosphate O-acyltransferase, EC 2.3.1.51
   fa11coa + 1-isoheptadecanoyl-sn-glycerol 3-phosphate => CoA + 1,2-diisoheptadecanoyl-sn-glycerol 3-phosphate  (cytosol)

224. isoheptadecanoyl-phosphatidic acid phosphatase, EC 3.1.3.4
   H2O + 1,2-diisoheptadecanoyl-sn-glycerol 3-phosphate => Phosphate + H+ + 1,2-Diisoheptadecanoyl-sn-glycerol  (cytosol)

225. isoheptadecanoyl-Diacylglycerol kinase, EC 2.7.1.107
   ATP + 1,2-Diisoheptadecanoyl-sn-glycerol => ADP + 1,2-diisoheptadecanoyl-sn-glycerol 3-phosphate  (cytosol)

226. Chloride:hydrogen-peroxide oxidoreductase, EC 1.11.1.10
   H2O2 + 2 Cl- + 2 RH <=> 2 H2O + 2 RCl  (cytosol)

227. chloride:hydrogen-peroxide oxidoreductase, EC 1.11.1.10
   H2O2 + Cl- + RH <=> 2 H2O + RCl  (cytosol)

228. rxn05778, EC 1.4.1.1, 1.4.1.2, 1.4.1.3, 1.4.1.4, 1.4.1.5, 1.4.1.7, 1.4.1.8, 1.4.1.9, 1.4.1.10, 1.4.1.12, 1.4.1.15, 1.4.1.19, 1.4.1.20
   NADH + NH3 + 2-Oxo acid => H2O + NAD + alpha-Amino acid  (cytosol)

229. rxn05779, EC 1.4.1.1, 1.4.1.2, 1.4.1.3, 1.4.1.4, 1.4.1.5, 1.4.1.7, 1.4.1.8, 1.4.1.9, 1.4.1.10, 1.4.1.12, 1.4.1.15, 1.4.1.19, 1.4.1.20
   NADPH + NH3 + 2-Oxo acid => H2O + NADP + alpha-Amino acid  (cytosol)

230. 3-Acylpyruvate acylhydrolase, EC 3.7.1.5
   H2O + 3-Acylpyruvate => Pyruvate + Carboxylic acid + H+  (cytosol)

231. Orthophosphoric-monoester phosphohydrolase (alkaline optimum), EC 3.1.3.1, 3.1.3.2
   H2O + Phosphate monoester => Phosphate + Alcohol + H+  (cytosol)

232. thiol-containing-reductant:hydroperoxide oxidoreductase, EC 1.11.1.15
   H2O + Alcohol + R-S-S-R => 2 RSH + ROOH  (cytosol)

233. thiol-containing-reductant:hydroperoxide oxidoreductase, EC 1.11.1.15
   2 RSH + ROOH <=> H2O + ROH + R-S-S-R  (cytosol)

234. Dethiobiotin:sulfur sulfurtransferase, EC 2.8.1.6
   2 S-Adenosyl-L-methionine + S + Dethiobiotin => 2 L-Methionine + BIOT + 2 5'-Deoxyadenosine  (cytosol)

235. L-Histidinal:NAD+ oxidoreductase, EC 1.1.1.23
   2 NADH + H+ + L-Histidine => H2O + 2 NAD + L-Histidinal  (cytosol)

236. triacylglycerol acylhydrolase, EC 3.1.1.3, 3.1.1.34, 3.1.1.79
   H2O + Triglyceride => Carboxylic acid + H+ + 1,2-Diacyl-sn-glycerol  (cytosol)

237. 1,2-Diacyl-sn-glycerol acylhydrolase, EC 3.1.1.3
   H2O + 1,2-Diacyl-sn-glycerol => Carboxylic acid + H+ + 2-Glyceride  (cytosol)

238. 1-Phosphatidyl-D-myo-inositol inositolphosphohydrolase, EC 4.6.1.13
   1-Phosphatidyl-myo-inositol <=> D-myo-Inositol 1,2-cyclic phosphate + 1,2-Diacyl-sn-glycerol  (cytosol)

239. NADH:ubiquinone oxidoreductase, EC 1.6.5.3
   NADH + H+ + Q => NAD + QH2  (cytosol)

240. Protein-tyrosine-phosphate phosphohydrolase, EC 3.1.3.48
   H2O + Protein tyrosine phosphate => Phosphate + H+ + Protein tyrosine  (cytosol)

241. rxn06285, EC 2.1.1.72
   S-Adenosyl-L-methionine + DNA adenine => S-Adenosyl-homocysteine + H+ + DNA 6-methylaminopurine  (cytosol)

242. alpha-L-fucoside fucohydrolase, EC 3.2.1.51
   H2O + alpha-L-Fucoside => Alcohol + L-Fucose  (cytosol)

243. rxn06394, EC 3.2.1.18
   H2O + GM3 => Neu5Ac + LacCer  (cytosol)

244. tRNA-guanine:queuine tRNA-ribosyltransferase, EC 2.4.2.29
   Base Q + tRNA guanine => H+ + Guanine + tRNA queuine  (cytosol)

245. Monoamide of a dicarboxylic acid amidohydrolase, EC 3.5.1.3
   H2O + Monoamide of a dicarboxylic acid => NH3 + Dicarboxylate  (cytosol)

246. (S)-2-haloacid halidohydrolase, EC 3.8.1.2, 3.8.1.10
   H2O + (S)-2-Haloacid <=> 2 H+ + Halide + (R)-2-Hydroxyacid  (cytosol)

247. NADH:protein-disulfide oxidoreductase, EC 1.8.1.8
   NAD + Protein dithiol => NADH + H+ + Protein disulfide  (cytosol)

248. NADPH:protein-disulfide oxidoreductase, EC 1.8.1.8
   NADP + Protein dithiol <=> NADPH + H+ + Protein disulfide  (cytosol)

249. S-(2-Hydroxyacyl)glutathione hydrolase, EC 3.1.2.6
   H2O + S-(2-Hydroxyacyl)glutathione => GSH + 2-Hydroxy carboxylate  (cytosol)

250. Aminoacyl-tRNA aminoacylhydrolase, EC 3.1.1.29
   H2O + N-Substituted aminoacyl-tRNA => H+ + tRNA + N-Substituted amino acid  (cytosol)

251. Digalactosyl-diacylglycerol galactohydrolase, EC 3.2.1.22
   H2O + DGDG => Galactose + MGDG  (cytosol)

252. rxn06760, EC 3.2.1.18
   H2O + GD1a => Neu5Ac + GM1  (cytosol)

253. D-Galactosyl-N-acetyl-D-galactosaminyl-(N-acetylneuraminyl)-D-, EC 3.2.1.23
   H2O + GM1 => Galactose + GM2  (cytosol)

254. rxn06752, EC 3.2.1.18
   H2O + GM2 => Neu5Ac + GA2  (cytosol)

255. Cyanoglycoside glucohydrolase, EC 3.2.1.21
   H2O + Cyanoglycoside => D-Glucose + Cyanohydrin  (cytosol)

256. Formyl-L-methionyl peptide amidohydrolase, EC 3.5.1.88
   H2O + Formyl-L-methionyl peptide <=> Formate + H+ + Methionyl peptide  (cytosol)

257. rubredoxin:superoxide oxidoreductase, EC 1.15.1.2
   2 H+ + O2- + Reduced rubredoxin <=> H2O2 + Oxidized rubredoxin  (cytosol)

258. rxn07056, EC 3.5.1.1, 3.5.1.2, 3.5.1.3, 3.5.1.4, 3.5.1.5, 3.5.1.6, 3.5.1.12, 3.5.1.19, 3.5.1.20, 3.5.1.29, 3.5.1.30, 3.5.1.35, 3.5.1.38, 3.5.1.42, 3.5.1.43, 3.5.1.44
   H2O + Amide => NH3 + Carboxylic acid  (cytosol)

259. rxn07059, EC 3.5.3.5, 3.5.3.6, 3.5.3.9, 3.5.3.12, 3.5.3.13
   NH3 + Amide => H2O + H+ + Amidines  (cytosol)

260. rxn07846, EC 4.6.1.-
   2 GTP <=> 2 PPi + cdiGMP  (cytosol)

261. 3-oxoacyl-[acyl-carrier-protein] reductase (n-C12:1), EC 1.1.1.100
   NADPH + H+ + 3-oxo-cis-dodec-5-enoyl-[acyl-carrier protein] => NADP + (R)-3-hydroxy-cis-dodec-5-enoyl-[acyl-carrier protein]  (cytosol)

262. 3-oxoacyl-[acyl-carrier-protein] reductase (n-C14:1), EC 1.1.1.100
   NADPH + H+ + 3-oxo-cis-myristol-7-eoyl-[acyl-carrier protein] => NADP + (R)-3-hydroxy-cis-myristol-7-eoyl-[acyl-carrier protein]  (cytosol)

263. 3-oxoacyl-[acyl-carrier-protein] reductase (n-C16:1), EC 1.1.1.100
   NADPH + H+ + 3-oxo-cis-palm-9-eoyl-[acyl-carrier protein] => NADP + (R)-3-hydroxy-cis-palm-9-eoyl-[acyl-carrier protein]  (cytosol)

264. 3-oxoacyl-[acyl-carrier-protein] reductase (n-C18:0), EC 1.1.1.100
   NADPH + H+ + 3-Oxooctadecanoyl-[acyl-carrier protein] => NADP + R-3-Hydroxyoctadecanoyl-acyl-carrierprotein-  (cytosol)

265. 3-oxoacyl-[acyl-carrier-protein] reductase (n-C18:1), EC 1.1.1.100
   NADPH + H+ + 3-oxo-cis-vacc-11-enoyl-[acyl-carrier protein] => NADP + (R)-3-hydroxy-cis-vacc-11-enoyl-[acyl-carrier protein]  (cytosol)

266. 3-oxoacyl-[acyl-carrier-protein] reductase (n-C4:0), EC 1.1.1.100
   NADPH + H+ + Acetoacetyl-ACP => NADP + (R)-3-Hydroxyacyl-[acyl-carrier protein]  (cytosol)

267. Biotin synthase, EC 2.8.1.6
   S-Adenosyl-L-methionine + S + Dethiobiotin => L-Methionine + H+ + BIOT + 5'-Deoxyadenosine  (cytosol)

268. fatty-acid-CoA ligase (decanoate transport via vectoral Co-A coupling), EC 6.2.1.3
   ATP + CoA + H+ + Decanoate => PPi + AMP + Decanoyl-CoA  (cytosol)

269. fatty-acid-CoA ligase (dodecanoate transport via vectoral Co-A coupling), EC 6.2.1.3
   ATP + CoA + H+ + ddca => PPi + AMP + Lauroyl-CoA  (cytosol)

270. fatty-acid-CoA ligase (tetradecenoate transport via vectoral Co-A coupling), EC 6.2.1.3
   ATP + CoA + H+ + tetradecenoate => PPi + AMP + Tetradecenoyl-CoA  (cytosol)

271. fatty-acid-CoA ligase (hexadecenoate transport via vectoral Co-A coupling), EC 6.2.1.3
   ATP + CoA + H+ + hexadecenoate => PPi + AMP + Hexadecenoyl-CoA  (cytosol)

272. fatty-acid-CoA ligase (octadecanoate transport via vectoral Co-A coupling), EC 6.2.1.3
   ATP + CoA + H+ + ocdca => PPi + AMP + strcoa  (cytosol)

273. stearoyl-1-acylglycerol-3-phosphate O-acyltransferase, EC 2.3.1.51
   strcoa + 1-octadecanoyl-sn-glycerol 3-phosphate => CoA + 1,2-dioctadecanoyl-sn-glycerol 3-phosphate  (cytosol)

274. Phosphatidate phosphatase (n-C18:0), EC 3.1.3.4
   H2O + 1,2-dioctadecanoyl-sn-glycerol 3-phosphate => Phosphate + H+ + 1,2-Diacyl-sn-glycerol dioctadecanoyl  (cytosol)

275. diacylglycerol kinase (n-C18:0), EC 2.7.1.107
   ATP + 1,2-Diacyl-sn-glycerol dioctadecanoyl => ADP + 1,2-dioctadecanoyl-sn-glycerol 3-phosphate  (cytosol)

276. fatty-acid-CoA ligase (octadecenoate transport via vectoral Co-A coupling), EC 6.2.1.3
   ATP + CoA + H+ + octadecenoate => PPi + AMP + Octadecenoyl-CoA  (cytosol)

277. fatty-acid-CoA ligase (hexanoate transport via vectoral Co-A coupling), EC 6.2.1.3
   ATP + CoA + H+ + Hexanoate => PPi + AMP + Hexanoyl-CoA  (cytosol)

278. fatty-acid-CoA ligase (octanoate transport via vectoral Co-A coupling), EC 6.2.1.3
   ATP + CoA + H+ + octanoate => PPi + AMP + Octanoyl-CoA  (cytosol)

279. glycerol-3-phosphate acyltransferase (C12:0), EC 2.3.1.15
   Glycerol-3-phosphate + Dodecanoyl-ACP => ACP + 1-dodecanoyl-sn-glycerol 3-phosphate  (cytosol)

280. 1-tetradec-7-enoyl-sn-glycerol 3-phosphate O-acyltransferase (n-C14:1), EC 2.3.1.51
   Tetradecenoyl-ACP + 1-tetradec-7-enoyl-sn-glycerol 3-phosphate <=> ACP + 1,2-ditetradec-7-enoyl-sn-glycerol 3-phosphate  (cytosol)

281. 1-octadec-7-enoyl-sn-glycerol 3-phosphate O-acyltransferase (n-C18:1), EC 2.3.1.51
   Octadecenoyl-ACP + 1-octadec-11-enoyl-sn-glycerol 3-phosphate <=> ACP + 1,2-dioctadec-11-enoyl-sn-glycerol 3-phosphate  (cytosol)

282. glycerol-3-phosphate acyltransferase (C14:1), EC 2.3.1.15
   Glycerol-3-phosphate + Tetradecenoyl-ACP <=> ACP + 1-tetradec-7-enoyl-sn-glycerol 3-phosphate  (cytosol)

283. glycerol-3-phosphate acyltransferase (C18:1), EC 2.3.1.15
   Glycerol-3-phosphate + Octadecenoyl-ACP <=> ACP + 1-octadec-11-enoyl-sn-glycerol 3-phosphate  (cytosol)

284. Phosphatidate phosphatase (n-C18:1), EC 3.1.3.4
   H2O + 1,2-dioctadec-11-enoyl-sn-glycerol 3-phosphate => Phosphate + H+ + 1,2-Diacyl-sn-glycerol dioctadec-11-enoyl  (cytosol)

285. diacylglycerol kinase (n-C18:1), EC 2.7.1.107
   ATP + 1,2-Diacyl-sn-glycerol dioctadec-11-enoyl => ADP + 1,2-dioctadec-11-enoyl-sn-glycerol 3-phosphate  (cytosol)

286. Phosphatidate phosphatase (n-C14:1), EC 3.1.3.4
   H2O + 1,2-ditetradec-7-enoyl-sn-glycerol 3-phosphate => Phosphate + H+ + 1,2-Diacyl-sn-glycerol ditetradec-7-enoyl  (cytosol)

287. diacylglycerol kinase (n-C14:1), EC 2.7.1.107
   ATP + 1,2-Diacyl-sn-glycerol ditetradec-7-enoyl => ADP + 1,2-ditetradec-7-enoyl-sn-glycerol 3-phosphate  (cytosol)

288. 1-tetradecanoyl-sn-glycerol 3-phosphate O-acyltransferase (n-C12:0), EC 2.3.1.51
   Dodecanoyl-ACP + 1-dodecanoyl-sn-glycerol 3-phosphate => ACP + 1,2-didodecanoyl-sn-glycerol 3-phosphate  (cytosol)

289. Phosphatidate phosphatase (n-C12:0), EC 3.1.3.4
   H2O + 1,2-didodecanoyl-sn-glycerol 3-phosphate => Phosphate + H+ + 1,2-Diacyl-sn-glycerol didodecanoyl  (cytosol)

290. diacylglycerol kinase (n-C12:0), EC 2.7.1.107
   ATP + 1,2-Diacyl-sn-glycerol didodecanoyl => ADP + 1,2-didodecanoyl-sn-glycerol 3-phosphate  (cytosol)

291. glycerol-3-phosphate acyltransferase (C14:0), EC 2.3.1.15
   Glycerol-3-phosphate + Myristoyl-ACP => ACP + 1-tetradecanoyl-sn-glycerol 3-phosphate  (cytosol)

292. 1-tetradecanoyl-sn-glycerol 3-phosphate O-acyltransferase (n-C14:0), EC 2.3.1.51
   Myristoyl-ACP + 1-tetradecanoyl-sn-glycerol 3-phosphate => ACP + 1,2-ditetradecanoyl-sn-glycerol 3-phosphate  (cytosol)

293. Phosphatidate phosphatase (n-C14:0), EC 3.1.3.4
   H2O + 1,2-ditetradecanoyl-sn-glycerol 3-phosphate => Phosphate + H+ + 1,2-Diacyl-sn-glycerol ditetradecanoyl  (cytosol)

294. diacylglycerol kinase (n-C14:0), EC 2.7.1.107
   ATP + 1,2-Diacyl-sn-glycerol ditetradecanoyl => ADP + 1,2-ditetradecanoyl-sn-glycerol 3-phosphate  (cytosol)

295. myristoyl-1-acylglycerol-3-phosphate O-acyltransferase, EC 2.3.1.51
   Myristoyl-CoA + 1-tetradecanoyl-sn-glycerol 3-phosphate => CoA + 1,2-ditetradecanoyl-sn-glycerol 3-phosphate  (cytosol)

296. glycerol-3-phosphate acyltransferase (C16:0), EC 2.3.1.15
   Glycerol-3-phosphate + Palmitoyl-ACP => ACP + 1-hexadecanoyl-sn-glycerol 3-phosphate  (cytosol)

297. 1-hexadecanoyl-sn-glycerol 3-phosphate O-acyltransferase (n-C16:0), EC 2.3.1.51
   Palmitoyl-ACP + 1-hexadecanoyl-sn-glycerol 3-phosphate => ACP + 1,2-dihexadecanoyl-sn-glycerol 3-phosphate  (cytosol)

298. Phosphatidate phosphatase (n-C16:0), EC 3.1.3.4
   H2O + 1,2-dihexadecanoyl-sn-glycerol 3-phosphate => Phosphate + H+ + 1,2-Diacyl-sn-glycerol dihexadecanoyl  (cytosol)

299. diacylglycerol kinase (n-C16:0), EC 2.7.1.107
   ATP + 1,2-Diacyl-sn-glycerol dihexadecanoyl => ADP + 1,2-dihexadecanoyl-sn-glycerol 3-phosphate  (cytosol)

300. palmitoyl-1-acylglycerol-3-phosphate O-acyltransferase, EC 2.3.1.51
   Palmitoyl-CoA + 1-hexadecanoyl-sn-glycerol 3-phosphate => CoA + 1,2-dihexadecanoyl-sn-glycerol 3-phosphate  (cytosol)

301. glycerol-3-phosphate acyltransferase (C16:1), EC 2.3.1.15
   Glycerol-3-phosphate + Hexadecenoyl-ACP => ACP + 1-hexadec-9-enoyl-sn-glycerol 3-phosphate  (cytosol)

302. 1-hexadec-7-enoyl-sn-glycerol 3-phosphate O-acyltransferase (n-C16:1), EC 2.3.1.51
   Hexadecenoyl-ACP + 1-hexadec-9-enoyl-sn-glycerol 3-phosphate => ACP + 1,2-dihexadec-9-enoyl-sn-glycerol 3-phosphate  (cytosol)

303. Phosphatidate phosphatase (n-C16:1), EC 3.1.3.4
   H2O + 1,2-dihexadec-9-enoyl-sn-glycerol 3-phosphate => Phosphate + H+ + 1,2-Diacyl-sn-glycerol dihexadec-9-enoyl  (cytosol)

304. diacylglycerol kinase (n-C16:1), EC 2.7.1.107
   ATP + 1,2-Diacyl-sn-glycerol dihexadec-9-enoyl => ADP + 1,2-dihexadec-9-enoyl-sn-glycerol 3-phosphate  (cytosol)

305. glycerol-3-phosphate acyltransferase (C18:0), EC 2.3.1.15
   Glycerol-3-phosphate + Octadecanoyl-ACP => ACP + 1-octadecanoyl-sn-glycerol 3-phosphate  (cytosol)

306. 1-octadecanoyl-sn-glycerol 3-phosphate O-acyltransferase (n-C18:0), EC 2.3.1.51
   Octadecanoyl-ACP + 1-octadecanoyl-sn-glycerol 3-phosphate => ACP + 1,2-dioctadecanoyl-sn-glycerol 3-phosphate  (cytosol)

307. 3-ketoacyl-CoA thiolase, EC 2.3.1.16
   CoA + 3-Oxostearoyl-CoA => Acetyl-CoA + Palmitoyl-CoA  (cytosol)

308. palmitoyl-glycerol-3-phosphate O-acyltransferase, EC 2.3.1.15
   Glycerol-3-phosphate + Palmitoyl-CoA => CoA + 1-hexadecanoyl-sn-glycerol 3-phosphate  (cytosol)

309. Lysyl-tRNA synthetase, EC 6.1.1.6
   ATP + L-Lysine + H+ + tRNA(Lys) => PPi + AMP + L-Lysine-tRNA (Lys)  (cytosol)

310. murein L,D-carboxypeptidase (murein5px4p) (periplasm), EC 3.4.17.13
   H2O + two disacharide linked murein units, pentapeptide crosslinked tetrapeptide (A2pm->D-ala) (middle of chain) <=> Ala-Ala + two disacharide linked murein units, tripeptide crosslinked tetrapeptide (A2pm->D-ala) (middle of chain)  (cytosol)

311. murein L,D-carboxypeptidase (murein5p5p) (periplasm), EC 3.4.17.13
   H2O + two linked disacharide pentapeptide murein units (uncrosslinked, middle of chain) <=> Ala-Ala + two linked disacharide pentapeptide and tripeptide murein units (uncrosslinked, middle of chain)  (cytosol)

312. 5'-nucleotidase (dIMP), EC 3.1.3.5
   H2O + dIMP => Phosphate + H+ + Deoxyinosine  (cytosol)

313. Nucleoside triphosphate tripolyhydrolase, EC 3.1.5.1
   H2O + GTP => H+ + Guanosine + Triphosphate  (cytosol)

314. L-sorbitol dehydrogenase (L-sorbose-producing), EC 1.1.1.14
   NADH + H+ + L-Sorbose => NAD + D-Gulitol  (cytosol)

315. 1,4-alpha-glucan branching enzyme, EC 2.4.1.18
   Amylose <=> Glycogen  (cytosol)

316. cpd00155 phosphorylase, EC 2.4.1.1
   Phosphate + H+ + Glycogen <=> Glucose-1-phosphate + glycogen(n-1)  (cytosol)

317. glycogen phosphorylase, EC 2.4.1.1
   Phosphate + H+ + branching glycogen <=> Glucose-1-phosphate + glycogen(n-1)branch  (cytosol)

318. glycogen synthase (ADPGlc), EC 2.4.1.21
   ADPglucose + glycogen(n-1) <=> ADP + Glycogen  (cytosol)

319. 1,4-alpha-glucan branching enzyme (glycogen -> bglycogen), EC 2.4.1.18
   Glycogen <=> branching glycogen  (cytosol)

320. glycogen synthase (UDPGlc), EC 2.4.1.11
   UDP-glucose + glycogen(n-1) <=> UDP + Glycogen  (cytosol)

321. fatty-acid--CoA ligase (n-C26:0), peroxisomal, EC 6.2.1.3
   ATP + CoA + H+ + hexacosanoate => PPi + AMP + Hexacosanoyl-CoA  (cytosol)

322. fatty-acid--CoA ligase (n-C24:0), peroxisomal, EC 6.2.1.3
   ATP + CoA + H+ + tetracosanoate => PPi + AMP + Lignoceroyl-CoA  (cytosol)

323. fatty-acid--CoA ligase (octadecynoate), EC 6.2.1.3
   ATP + CoA + H+ + octadecynoate => PPi + AMP + Octadecynoyl-CoA  (cytosol)

324. acetyl-CoA acyltransferase (tetracosanoyl-CoA), peroxisomal, EC 2.3.1.16
   CoA + 3-Oxohexacosyl-CoA => Acetyl-CoA + Lignoceroyl-CoA  (cytosol)

325. biotin synthase, EC 2.8.1.6
   S + Dethiobiotin => 2 H+ + BIOT  (cytosol)

326. 4-amino-5-hydroxymethyl-2-methylpyrimidine synthetase
   AIR => Phosphate + Glycolaldehyde + Toxopyrimidine  (cytosol)

327. cytosine 5-methyltransferase, EC 2.1.1.37
   S-Adenosyl-L-methionine + Cytosine => S-Adenosyl-homocysteine + H+ + 5-Methylcytosine  (cytosol)

328. alpha-amylase, EC 3.2.1.1
   Starch <=> Dextrin  (cytosol)

329. alpha-N-arabinofuranosidase, EC 3.2.1.55
   2 H2O + Arabinan <=> 3 L-Arabinose  (cytosol)

330. 3-phytase, EC 3.1.3.8
   H2O + Phytate => Phosphate + H+ + Inositol 1,3,4,5,6-pentakisphosphate  (cytosol)

331. xylan 1,4-beta-xylosidase, EC 3.2.1.37
   H2O + 1,4-beta-D-Xylan <=> Xylose  (cytosol)

332. fatty-acid--CoA ligase (Iso-C16:1), EC 6.2.1.3
   ATP + CoA + Fatty acid (Iso-C16:1) => PPi + AMP + Iso-C16:1 CoA  (cytosol)

333. fatty-acid--CoA ligase (anteiso-C17:1), EC 6.2.1.3
   ATP + CoA + Fatty acid (Anteiso-C17:1) => PPi + AMP + Anteiso-C17:1 CoA  (cytosol)

334. fatty-acid--CoA ligase (Iso-C17:1), EC 6.2.1.3
   ATP + CoA + Fatty acid (Iso-C17:1) => PPi + AMP + Iso-C17:1 CoA  (cytosol)

335. dCMP deaminase (CMP), EC 3.5.4.12
   H2O + CMP + H+ => NH3 + UMP  (cytosol)

336. NAD kinase (GTP), EC 2.7.1.23
   NAD + GTP => NADP + GDP  (cytosol)

337. NAD kinase (dGTP), EC 2.7.1.23
   NAD + dGTP => NADP + dGDP  (cytosol)

338. NAD kinase (dTTP), EC 2.7.1.23
   NAD + TTP => NADP + dTDP  (cytosol)

339. cob(I)alamin adenosyltransferase, EC 2.5.1.17
   H2O + ATP + Cbl <=> Phosphate + PPi + Calomide  (cytosol)

340. Phosphatidylglycerol phosphate phosphatase (Ecoli), EC 3.1.3.27
   H2O + Phosphatidylglycerophosphate => Phosphate + H+ + Phospatidylglycerol (Ecoli)  (cytosol)

341. CDP-glycerol:poly(glycerophosphate) glycerophosphotransferase, EC 2.7.8.12
   45 CDPglycerol + N-Acetyl-beta-D-mannosaminyl-1,4-N-acetyl-D- glucosaminyldiphosphoundecaprenol => 45 CMP + Prenol-45n teichoic acid  (cytosol)

342. myristoyl-glycerol-3-phosphate O-acyltransferase, EC 2.3.1.15
   Glycerol-3-phosphate + Myristoyl-CoA => CoA + 1-tetradecanoyl-sn-glycerol 3-phosphate  (cytosol)

343. isoheptadecanoyl-phosphatidylserine decarboxylase, EC 4.1.1.65
   CO2 + Diisoheptadecanoylphosphatidylethanolamine => 2 H+ + Diisoheptadecanoylphosphatidylserine  (cytosol)

344. anteisoheptadecanoyl-phosphatidylserine decarboxylase, EC 4.1.1.65
   CO2 + Dianteisoheptadecanoylphosphatidylethanolamine => 2 H+ + Dianteisoheptadecanoylphosphatidylserine  (cytosol)

345. isotetradecanoyl-phosphatidylserine decarboxylase, EC 4.1.1.65
   CO2 + Diisotetradecanoylphosphatidylethanolamine => 2 H+ + Diisotetradecanoylphosphatidylserine  (cytosol)

346. isopentadecanoyl-phosphatidylserine decarboxylase, EC 4.1.1.65
   CO2 + Diisopentadecanoylphosphatidylethanolamine => 2 H+ + Diisopentadecanoylphosphatidylserine  (cytosol)

347. anteisopentadecanoyl-phosphatidylserine decarboxylase, EC 4.1.1.65
   CO2 + Dianteisopentadecanoylphosphatidylethanolamine => 2 H+ + Dianteisopentadecanoylphosphatidylserine  (cytosol)

348. isohexadecanoyl-phosphatidylserine decarboxylase, EC 4.1.1.65
   CO2 + Diisohexadecanoylphosphatidylethanolamine => 2 H+ + Diisohexadecanoylphosphatidylserine  (cytosol)

349. palmitoyl-lipoteichoic acid synthesis (n=24), linked, unsubstituted, EC 2.7.8.12
   24 CDPglycerol + Diglucosyl-1,2 dipalmitoylglycerol => 24 CMP + Palmitoyllipoteichoic acid (n=24), linked, unsubstituted  (cytosol)

350. myristoyl-lipoteichoic acid synthesis (n=24), linked, unsubstituted, EC 2.7.8.12
   24 CDPglycerol + Diglucosyl-1,2 dimyristoylglycerol => 24 CMP + Myristoyllipoteichoic acid (n=24), linked, unsubstituted  (cytosol)

351. stearoyl-lipoteichoic acid synthesis (n=24), linked, unsubstituted, EC 2.7.8.12
   24 CDPglycerol + Diglucosyl-1,2 distearoylglycerol => 24 CMP + Stearoyllipoteichoic acid (n=24), linked, unsubstituted  (cytosol)

352. isoheptadecanoyl-lipoteichoic acid synthesis (n=24), linked, unsubstituted, EC 2.7.8.12
   24 CDPglycerol + Diglucosyl-1,2 diisoheptadecanoylglycerol => 24 CMP + Isoheptadecanoyllipoteichoic acid (n=24), linked, unsubstituted  (cytosol)

353. anteisoheptadecanoyl-lipoteichoic acid synthesis (n=24), linked, unsubstituted, EC 2.7.8.12
   24 CDPglycerol + Diglucosyl-1,2 dianteisoheptadecanoylglycerol => 24 CMP + Anteisoheptadecanoyllipoteichoic acid (n=24), linked, unsubstituted  (cytosol)

354. isotetradecanoyl-lipoteichoic acid synthesis (n=24), linked, unsubstituted, EC 2.7.8.12
   24 CDPglycerol + Diglucosyl-1,2 diisotetradecanoylglycerol => 24 CMP + Isotetradecanoyllipoteichoic acid (n=24), linked, unsubstituted  (cytosol)

355. isopentadecanoyl-lipoteichoic acid synthesis (n=24), linked, unsubstituted, EC 2.7.8.12
   24 CDPglycerol + Diglucosyl-1,2 diisopentadecanoylglycerol => 24 CMP + Isopentadecanoyllipoteichoic acid (n=24), linked, unsubstituted  (cytosol)

356. anteisopentadecanoyl-lipoteichoic acid synthesis (n=24), linked, unsubstituted, EC 2.7.8.12
   24 CDPglycerol + Diglucosyl-1,2 dianteisopentadecanoylglycerol => 24 CMP + Anteisopentadecanoyllipoteichoic acid (n=24), linked, unsubstituted  (cytosol)

357. isohexadecanoyl-lipoteichoic acid synthesis (n=24), linked, unsubstituted, EC 2.7.8.12
   24 CDPglycerol + Diglucosyl-1,2 diisohexadecanoylglycerol => 24 CMP + Isohexadecanoyllipoteichoic acid (n=24), linked, unsubstituted  (cytosol)

358. fatty-acid--CoA ligase (Iso-C14:0), EC 6.2.1.3
   ATP + CoA + H+ + fa1 => PPi + AMP + Iso-C14:0 CoA  (cytosol)

359. fatty-acid--CoA ligase (anteiso-C15:0), EC 6.2.1.3
   ATP + CoA + H+ + fa4 => PPi + AMP + Anteiso-C15:0 CoA  (cytosol)

360. fatty-acid--CoA ligase (Iso-C15:0), EC 6.2.1.3
   ATP + CoA + H+ + fa3 => PPi + AMP + Iso-C15:0 CoA  (cytosol)

361. fatty-acid--CoA ligase (Iso-C16:0), EC 6.2.1.3
   ATP + CoA + H+ + fa6 => PPi + AMP + Iso-C16:0 CoA  (cytosol)

362. fatty-acid--CoA ligase (anteiso-C17:0), EC 6.2.1.3
   ATP + CoA + H+ + fa12 => PPi + AMP + Anteiso-C17:0 CoA  (cytosol)

363. fatty-acid--CoA ligase (Iso-C17:0), EC 6.2.1.3
   ATP + CoA + H+ + fa11 => PPi + AMP + Iso-C17:0 CoA  (cytosol)

364. S-Adenosyl-L-methionine:tRNA (guanine-N1-)-methyltransferase, EC 2.1.1.31
   S-Adenosyl-L-methionine + tRNA guanine => S-Adenosyl-homocysteine + H+ + tRNA containing N1-methylguanine  (cytosol)

365. 4-(phosphonooxy)threonine:NAD oxidoreductase, EC 1.1.1.262
   NAD + 4-(Phosphonooxy)-threonine <=> NADH + CO2 + 3-Amino-2-oxopropyl phosphate  (cytosol)

366. ferrochelatase
   Fe2+ + Protoporphyrin <=> Heme + 2 H+  (cytosol)

367. adenine phosphoribosyltransferase, EC 2.4.2.7
   PPi + AICAR <=> PRPP + C04051  (cytosol)

368. 3-Hydroxybutyryl-CoA-hydratase
   H2O + Crotonyl-CoA <=> 3-Hydroxybutyryl-CoA  (cytosol)

369. 3-Hydroxybutyryl-CoA-reductase
   NAD + 3-Hydroxybutyryl-CoA <=> NADH + H+ + Acetoacetyl-CoA  (cytosol)

370. Spermidine dehydrogenase
   4-Aminobutanal + 1,3-Propanediamine + FADH2 => H2O + FAD + Spermidine  (cytosol)

371. Peptidoglycan subunit synthesis
   2 Undecaprenyl-diphospho-N-acetylmuramoyl--N-acetylglucosamine-L-ala-D-glu-meso-2-6-diaminopimeloyl-D-ala-D-ala => 2 H+ + 2 Bactoprenyl diphosphate + two linked disacharide pentapeptide murein units (uncrosslinked, middle of chain)  (cytosol)

372. ATP:N-acetyl-D-glucosamine 1-phosphotransferase, EC 2.7.1.162
   ATP + N-Acetyl-D-glucosamine <=> ADP + N-Acetyl-D-glucosamine1-phosphate  (cytosol)